Organism: Theileria annulata. Proteins placed by automatic annotation (unreviewed entries).

Member: tRNA (guanine(46)-N(7))-methyltransferase (EC 2.1.1.33). Genes: TA20995 (Q4UGV7)
  guanosine(46) in tRNA + S-adenosyl-L-methionine = N(7)-methylguanosine(46) in tRNA + S-adenosyl-L-homocysteine [RHEA:42708]

Pathway: N(7)-methylguanine-tRNA biosynthesis (trna modification) in Theileria annulata.
